assimilatory sulfate reduction II

Organism: Cucumis sativus
Source: CucumberCyc enzyme list, placed on PMN pathways by enzyme name (computationally predicted pathway/genome database)

Identifier: SULFMETII-PWY
Synonyms: sulfur metabolism; sulfur assimilation
Pathway class: Assimilatory Sulfate Reduction
Linked pathways: adenosine 5'-phosphosulfate -> sulfate activation for sulfonation; hydrogen sulfide -> L-cysteine biosynthesis I
Evidence in the reference record: computational

Summary (from the reference record of this pathway):
Plants serve as nutritional sulfur sources for animals. In higher plants, sulfur metabolism starts with sulfate which is acquired from soil by plant roots. The uptake of sulfate into roots and subsequent transport to leaves are mediated by sulfate transporter(s). Sulfate must be reduced before it can be incorporated into organic compounds. The reduction of sulfate to sulfide involves several intermediates. First, sulfur is activated to APS (adenosine 5'-phosphosulfate). Next, the activated form, APS, enters either the reductive sulfate assimilation pathway involving APS reductase and sulfite reductase, or the sulfation pathway involving APS kinase. The sulfation pathway is a minor pathway for sulfate assimilation. Its product PAPS is used as a sulfuryl donor in sulfotransferase reactions where a sulfate group is added to an oxygen moiety to form a sulfate ester bond. One example is the biosynthesis of glucosinolates. In the reductive assimilation pathway, sulfide is incorporated into cysteine, and later into methionine (L-methionine biosynthesis II (plants)), which are the two major sulfur-containing organic compounds in plants. Interesting points of the pathway enzymes: OAS thiol-lyase (OAS-TL) and serine acetyltransferase (SAT) can form an enzyme complex and the formation of the complex is thought to play an important role in enzyme regulation. In the complex form, SAT activity is high, whereas OAS-TL activity is low. When the complex dissociates, SAT becomes inactive and OAS-TL is more active. The formation of the complex is regulated by the concentration of OAS (O-acetylserine) and sulfide, where OAS triggers the dissociation of the complex and sulfide counteracts the effect of OAS. When sulfur supply is available, the enzyme complex forms and more OAS accumulate by active SAT. OAS is subsequently converted to cysteine by free, unbound OAS-TL which is in excess supply in the cell. When the plant is under deficient sulfur supply, OAS accumulates as a result. OAS triggers the dissociation of the complex and SAT becomes inactive to ensure no additional OAS is generated. Regulation of the pathway: In addition to the above mentioned enzyme regulation mechanism, sulfate assimilation is developmentally regulated. The highest activities of sulfate assimilation enzymes are found in growing tissues including young leaves and root tips where there is a high demand for cysteine and metionine for protein biosynthesis. The pathway is also regulated by supply of the reductants, glutathione for APS reductase and ferredoxin for sulfite reductase. In photosynthetic leaves, photosynthesis is the ultimate source of electrons. In leaves, the activity of sulfite reductase was shown directly linked to circadian phasing. Gene expression of sulfate assimilation enzymes is also found induced by sulfur deficiency conditions, exposure of plants to heavy metals, and oxidative stress. See more in reviews[PMID 16307301].

Steps:
1. H+ + sulfate + ATP => adenosine 5'-phosphosulfate + diphosphate (EC 2.7.7.4; SULFATE-ADENYLYLTRANS-RXN)
   enzyme: sulfate adenylyltransferase, encoded by Cucsa.222020, Cucsa.342920, Cucsa.254710, Cucsa.386770
2. adenosine 5'-phosphosulfate + 2 glutathione => 2 H+ + sulfite + AMP + glutathione disulfide (EC 1.8.4.9; 1.8.4.9-RXN)
   no enzyme is linked to this step in the database
3. sulfite + 6 reduced ferredoxin [iron-sulfur] cluster + 8 H+ => hydrogen sulfide + 6 oxidized ferredoxin [iron-sulfur] cluster + 3 H2O (EC 1.8.7.1; SULFITE-REDUCTASE-FERREDOXIN-RXN)
   enzyme: octaheme sulfite reductase, encoded by Cucsa.143430

Genes (5): Cucsa.222020, Cucsa.342920, Cucsa.254710, Cucsa.386770, Cucsa.143430
